Glycine biosynthesis in Leucobacter komagatae

Class: Amino-acid biosynthesis. Proteins placed by automatic annotation (unreviewed entries).

Sub-pathway: glycine from L-serine
Step 1 of 1: glycine hydroxymethyltransferase (EC 2.1.2.1). Genes: glyA (SD72_07580, A0A0D0IT27), glyA (FB468_2512, A0A542Y8N7)
  (6R)-5,10-methylene-5,6,7,8-tetrahydrofolate + glycine + H2O = (6S)-5,6,7,8-tetrahydrofolate + L-serine [RHEA:15481]
